Glycolysis in Malassezia vespertilionis

Class: Carbohydrate degradation. Proteins placed by automatic annotation (unreviewed entries).

Sub-pathway: D-glyceraldehyde 3-phosphate and glycerone phosphate from D-glucose
Step 1 of 4: hexokinase (EC 2.7.1.1). Genes: HXK1 (MVES_002746, A0A2N1J9E1)
  a D-hexose + ATP = a D-hexose 6-phosphate + ADP + H(+) [RHEA:22740]
  D-fructose + ATP = D-fructose 6-phosphate + ADP + H(+) [RHEA:16125]
Step 2 of 4: glucose-6-phosphate isomerase (EC 5.3.1.9). Genes: PGI1 (MVES_003304, A0A2N1J8G5)
  alpha-D-glucose 6-phosphate = beta-D-fructose 6-phosphate [RHEA:11816]
Step 4 of 4: fructose-bisphosphate aldolase (EC 4.1.2.13). Genes: FBA1 (MVES_002102, A0A2N1JC19)
  beta-D-fructose 1,6-bisphosphate = D-glyceraldehyde 3-phosphate + dihydroxyacetone phosphate [RHEA:14729]

Sub-pathway: D-glyceraldehyde 3-phosphate from glycerone phosphate
Step 1 of 1: triose-phosphate isomerase (EC 5.3.1.1). Genes: MVES_001973 (A0A2N1JB92), TPI1 (MVES_000138, A0A2N1JFM9)
  D-glyceraldehyde 3-phosphate = dihydroxyacetone phosphate [RHEA:18585]

Sub-pathway: pyruvate from D-glyceraldehyde 3-phosphate
Step 1 of 5: glyceraldehyde-3-phosphate dehydrogenase (phosphorylating) (EC 1.2.1.12); glyceraldehyde-3-phosphate dehydrogenase (NAD(P)(+)) (phosphorylating) (EC 1.2.1.59). Genes: MVES_003047 (A0A2N1J9Q1)
  D-glyceraldehyde 3-phosphate + phosphate + NAD(+) = (2R)-3-phospho-glyceroyl phosphate + NADH + H(+) [RHEA:10300]
Step 3 of 5: phosphoglycerate mutase (2,3-diphosphoglycerate-dependent) (EC 5.4.2.11); phosphoglycerate mutase (2,3-diphosphoglycerate-independent) (EC 5.4.2.12). Genes: GPM1 (MVES_000998, A0A2N1JES5)
  (2R)-2-phosphoglycerate = (2R)-3-phosphoglycerate [RHEA:15901]
Step 4 of 5: phosphopyruvate hydratase (EC 4.2.1.11). Genes: MVES_000314 (A0A2N1JFM5)
  (2R)-2-phosphoglycerate = phosphoenolpyruvate + H2O [RHEA:10164]
Step 5 of 5: pyruvate kinase (EC 2.7.1.40). Genes: PYK1 (MVES_001382, A0A2N1JEG5)
  pyruvate + ATP = phosphoenolpyruvate + ADP + H(+) [RHEA:18157]
